L-tyrosine biosynthesis in Nonomuraea deserti

Class: Amino-acid biosynthesis. Proteins placed by automatic annotation (unreviewed entries).

Sub-pathway: (4-hydroxyphenyl)pyruvate from prephenate (NAD(+) route)
Step 1 of 1: prephenate dehydrogenase (EC 1.3.1.12). Genes: E1292_11840 (A0A4R4VQU0)
  prephenate + NAD(+) = 3-(4-hydroxyphenyl)pyruvate + CO2 + NADH [RHEA:13869]
